Protein homeostasis > autophagy > nucleation complexes > phosphatidylinositol 3-kinase component VPS34/PI3K
Setaria viridis, MapMan bin assignment (PLAZA 5.0)

Identifier: 19.3.2.1
Parent bin: Protein homeostasis > autophagy > nucleation complexes

Genes assigned to this bin (3):
- LOC117860576 (phosphatidylinositol 3-kinase, root isoform)
- Sevir.6G111800
- Sevir.6G111850
